CDP-diacylglycerol biosynthesis in Pseudolactococcus reticulitermitis

Class: Phospholipid metabolism. Proteins placed by automatic annotation (unreviewed entries).

Sub-pathway: CDP-diacylglycerol from sn-glycerol 3-phosphate
Step 3 of 3: phosphatidate cytidylyltransferase (EC 2.7.7.41). Genes: RsY01_1560 (A0A224X176)
  a 1,2-diacyl-sn-glycero-3-phosphate + CTP + H(+) = a CDP-1,2-diacyl-sn-glycerol + diphosphate [RHEA:16229]
